Organism: Brassica oleracea
Source: MapMan bin assignment (PLAZA 5.0)

Genes assigned to this bin (4):
BolC1t04818H, BolC2t07727H, BolC5t33802H, BolC3t17065H

MapMan bin: Lipid metabolism > glycerolipid biosynthesis > phosphatidylcholine > phosphatidylcholine:diacylglycerol cholinephosphotransferase (PDCT)
Identifier: 5.2.5.7
Parent bin: Lipid metabolism > glycerolipid biosynthesis > phosphatidylcholine
